Organism: Massilia forsythiae. Proteins placed by automatic annotation (unreviewed entries).

Sub-pathway: isocitrate from oxaloacetate
Step 1 of 2: citrate synthase (unknown stereospecificity) (EC 2.3.3.16); citrate (Si)-synthase (EC 2.3.3.1). Genes: gltA (HH212_15255, A0A7Z2ZTC5)
  oxaloacetate + acetyl-CoA + H2O = citrate + CoA + H(+) [RHEA:16845]
Step 1 of 2: citrate synthase (unknown stereospecificity) (EC 2.3.3.16); citrate (Si)-synthase (EC 2.3.3.1); 2-methylcitrate synthase (EC 2.3.3.5). Genes: prpC (HH212_00715, A0A7Z2VT77)
  oxaloacetate + acetyl-CoA + H2O = citrate + CoA + H(+) [RHEA:16845]
  propanoyl-CoA + oxaloacetate + H2O = (2S,3S)-2-methylcitrate + CoA + H(+) [RHEA:23780]
Step 2 of 2: aconitate hydratase (EC 4.2.1.3); 2-methylisocitrate dehydratase (EC 4.2.1.99). Genes: acnA (HH212_15205, A0A7Z2VY02)
  citrate = D-threo-isocitrate [RHEA:10336]
  (2S,3R)-3-hydroxybutane-1,2,3-tricarboxylate = 2-methyl-cis-aconitate + H2O [RHEA:17941]

Sub-pathway: succinate from succinyl-CoA (ligase route)
Step 1 of 1: succinate--CoA ligase (ADP-forming) (EC 6.2.1.5); succinate--CoA ligase (GDP-forming) (EC 6.2.1.4). Genes: sucC (HH212_10690, A0A7Z2ZSG0), sucD (HH212_10695, A0A7Z2ZTW3)
  succinate + ATP + CoA = succinyl-CoA + ADP + phosphate [RHEA:17661]
  GTP + succinate + CoA = succinyl-CoA + GDP + phosphate [RHEA:22120]

Sub-pathway: fumarate from succinate (eukaryal route)
Step 1 of 1: succinate dehydrogenase (EC 1.3.5.1). Genes: HH212_15240 (A0A7Z2VXR2)
  a quinone + succinate = fumarate + a quinol [RHEA:40523]

Sub-pathway: (S)-malate from fumarate
Step 1 of 1: fumarate hydratase (EC 4.2.1.2). Genes: fumC (HH212_01425, A0A7Z2VTS5)
  (S)-malate = fumarate + H2O [RHEA:12460]

Not placed at a step:
Other members. Genes: sdhD (HH212_15235, A0A7Z2VYG0)

Pathway: tricarboxylic acid cycle (carbohydrate metabolism) in Massilia forsythiae.
